Terpenoid backbone biosynthesis - Hyphococcus flavus
KEGG pathway hfl00900
Organism: Hyphococcus flavus (Prokaryotes > Bacteria > Alphaproteobacteria > Hyphococcus)
Genes are placed on KEGG's reference pathway by orthology. The organism may not use every step.
Class: Metabolism > Metabolism of terpenoids and polyketides

[C5 isoprenoid biosynthesis, non-mevalonate pathway (module M00096, partly present)]
1) D-Glyceraldehyde 3-phosphate + Pyruvate <=> 1-Deoxy-D-xylulose 5-phosphate. Pyruvate + D-Glyceraldehyde 3-phosphate <=> 1-Deoxy-D-xylulose 5-phosphate + CO2 (R05636, EC 2.2.1.7). Catalysed by 1-deoxy-D-xylulose-5-phosphate synthase: dxs (PUV54_09555).
2) 1-Deoxy-D-xylulose 5-phosphate => 2-C-Methyl-D-erythritol 4-phosphate. 2-C-Methyl-D-erythritol 4-phosphate + NADP+ <=> 1-Deoxy-D-xylulose 5-phosphate + NADPH + H+ (R05688, EC 1.1.1.267). Catalysed by 1-deoxy-D-xylulose-5-phosphate reductoisomerase: PUV54_13850.
3) 2-C-Methyl-D-erythritol 4-phosphate => 4-(Cytidine 5'-diphospho)-2-C-methyl-D-erythritol. 2-C-Methyl-D-erythritol 4-phosphate + CTP <=> 4-(Cytidine 5'-diphospho)-2-C-methyl-D-erythritol + Diphosphate (R05633, EC 2.7.7.60). Catalysed by 2-C-methyl-D-erythritol 4-phosphate cytidylyltransferase / 2-C-methyl-D-erythritol 2,4-cyclodiphosphate synthase: PUV54_12555.
4) 4-(Cytidine 5'-diphospho)-2-C-methyl-D-erythritol => 2-Phospho-4-(cytidine 5'-diphospho)-2-C-methyl-D-erythritol. 4-(Cytidine 5'-diphospho)-2-C-methyl-D-erythritol + ATP <=> 2-Phospho-4-(cytidine 5'-diphospho)-2-C-methyl-D-erythritol + ADP (R05634, EC 2.7.1.148). Catalysed by 4-diphosphocytidyl-2-C-methyl-D-erythritol kinase: PUV54_08370.
5) 2-Phospho-4-(cytidine 5'-diphospho)-2-C-methyl-D-erythritol => 2-C-Methyl-D-erythritol 2,4-cyclodiphosphate. 2-Phospho-4-(cytidine 5'-diphospho)-2-C-methyl-D-erythritol <=> 2-C-Methyl-D-erythritol 2,4-cyclodiphosphate + CMP (R05637, EC 4.6.1.12). Catalysed by 2-C-methyl-D-erythritol 4-phosphate cytidylyltransferase / 2-C-methyl-D-erythritol 2,4-cyclodiphosphate synthase: PUV54_12555.
6) 2-C-Methyl-D-erythritol 2,4-cyclodiphosphate => 1-Hydroxy-2-methyl-2-butenyl 4-diphosphate. 2-C-Methyl-D-erythritol 2,4-cyclodiphosphate + 2 Reduced ferredoxin <=> 1-Hydroxy-2-methyl-2-butenyl 4-diphosphate + H2O + 2 Oxidized ferredoxin (R08689, EC 1.17.7.1). Catalysed by (E)-4-hydroxy-3-methylbut-2-enyl-diphosphate synthase: ispG (PUV54_11110). Alternatively: 1-Hydroxy-2-methyl-2-butenyl 4-diphosphate + H2O + Oxidized flavodoxin <=> 2-C-Methyl-D-erythritol 2,4-cyclodiphosphate + Reduced flavodoxin (R10859, EC 1.17.7.3). Catalysed by (E)-4-hydroxy-3-methylbut-2-enyl-diphosphate synthase: ispG.
7) 1-Hydroxy-2-methyl-2-butenyl 4-diphosphate => Isopentenyl diphosphate. 1-Hydroxy-2-methyl-2-butenyl 4-diphosphate + 2 Reduced ferredoxin + 2 H+ <=> Isopentenyl diphosphate + 2 Oxidized ferredoxin + H2O (R05884, EC 1.17.7.4). Catalysed by 4-hydroxy-3-methylbut-2-en-1-yl diphosphate reductase: ispH (PUV54_13205), ispH (PUV54_15785).
8) Isopentenyl diphosphate <=> Dimethylallyl diphosphate. Reaction R01123. No gene is listed for this step.

[C10-C20 isoprenoid biosynthesis, bacteria (module M00364, partly present)]
1) Dimethylallyl diphosphate + Isopentenyl diphosphate => Geranyl diphosphate. Dimethylallyl diphosphate + Isopentenyl diphosphate <=> Diphosphate + Geranyl diphosphate (R01658, EC 2.5.1.1). Catalysed by farnesyl diphosphate synthase: PUV54_13215; geranylgeranyl diphosphate synthase, type II: PUV54_16170.
2) Geranyl diphosphate + Isopentenyl diphosphate => trans,trans-Farnesyl diphosphate. Geranyl diphosphate + Isopentenyl diphosphate <=> Diphosphate + trans,trans-Farnesyl diphosphate (R02003, EC 2.5.1.10). Catalysed by farnesyl diphosphate synthase: PUV54_13215; geranylgeranyl diphosphate synthase, type II: PUV54_16170.
3) trans,trans-Farnesyl diphosphate + Isopentenyl diphosphate => Geranylgeranyl diphosphate. trans,trans-Farnesyl diphosphate + Isopentenyl diphosphate <=> Diphosphate + Geranylgeranyl diphosphate (R02061, EC 2.5.1.29). Catalysed by geranylgeranyl diphosphate synthase, type II: PUV54_16170.

[Further reactions]
* Acetyl-CoA <=> Acetoacetyl-CoA. 2 Acetyl-CoA <=> CoA + Acetoacetyl-CoA (R00238, EC 2.3.1.9). Catalysed by acetyl-CoA C-acetyltransferase: PUV54_03845, PUV54_05085, PUV54_13275, PUV54_15400.
* trans-Anhydromevalonate 5-phosphate => Isopentenyl phosphate. trans-Anhydromevalonate 5-phosphate <=> Isopentenyl phosphate + CO2 (R12895, EC 4.1.1.126). Catalysed by flavin prenyltransferase: PUV54_15900.
* 1-Hydroxy-2-methyl-2-butenyl 4-diphosphate => Dimethylallyl diphosphate. Dimethylallyl diphosphate + 2 Oxidized ferredoxin + H2O <=> 1-Hydroxy-2-methyl-2-butenyl 4-diphosphate + 2 Reduced ferredoxin + 2 H+ (R08210, EC 1.17.7.4). Catalysed by 4-hydroxy-3-methylbut-2-en-1-yl diphosphate reductase: ispH.
* trans,trans-Farnesyl diphosphate => di-trans,poly-cis-Undecaprenyl diphosphate. trans,trans-Farnesyl diphosphate + 8 Isopentenyl diphosphate <=> di-trans,poly-cis-Undecaprenyl diphosphate + 8 Diphosphate (R06447, EC 2.5.1.31). Catalysed by undecaprenyl diphosphate synthase: PUV54_13840.
* trans,trans-Farnesyl diphosphate => all-trans-Octaprenyl diphosphate. trans,trans-Farnesyl diphosphate + 5 Isopentenyl diphosphate <=> all-trans-Octaprenyl diphosphate + 5 Diphosphate (R09248, EC 2.5.1.90). Catalysed by octaprenyl-diphosphate synthase: PUV54_08380.
